# Monobactam biosynthesis - Streptomyces incarnatus
KEGG pathway sinn00261
Organism: Streptomyces incarnatus (Prokaryotes > Bacteria > Actinomycetota > Streptomyces)
Derived from the reference map by orthology, which does not show that the pathway is active here.
Class: Metabolism > Biosynthesis of other secondary metabolites

Reactions:
L-4-Hydroxyphenylglycine + L-Arginine + L-Serine => Nocardicin G. 5 ATP + 3 L-4-Hydroxyphenylglycine + L-Arginine + L-Serine + H2O <=> 5 AMP + 5 Diphosphate + Nocardicin G + L-4-Hydroxyphenylglycyl-L-arginine (R10880). Catalysed by MbtH protein: ABB07_24035, ABB07_39025, ABB07_39100.
L-Aspartate => 4-Phospho-L-aspartate. ATP + L-Aspartate <=> ADP + 4-Phospho-L-aspartate (R00480, EC 2.7.2.4). Catalysed by aspartate kinase: ABB07_17745, ABB07_25575, ABB07_33860.
Sulfate => Adenylyl sulfate. ATP + Sulfate <=> Diphosphate + Adenylyl sulfate (R00529, EC 2.7.7.4). Catalysed by sulfate adenylyltransferase subunit 1: ABB07_07865; sulfate adenylyltransferase subunit 2: ABB07_07860.
Pyruvate + L-Aspartate 4-semialdehyde => (2S,4S)-4-Hydroxy-2,3,4,5-tetrahydrodipicolinate. L-Aspartate 4-semialdehyde + Pyruvate <=> (2S,4S)-4-Hydroxy-2,3,4,5-tetrahydrodipicolinate + H2O (R10147, EC 4.3.3.7). Catalysed by 4-hydroxy-tetrahydrodipicolinate synthase: ABB07_10190, ABB07_25675, ABB07_28940, ABB07_29080, ABB07_37885.
(2S,4S)-4-Hydroxy-2,3,4,5-tetrahydrodipicolinate => 2,3,4,5-Tetrahydrodipicolinate. 2,3,4,5-Tetrahydrodipicolinate + NAD+ + H2O <=> (2S,4S)-4-Hydroxy-2,3,4,5-tetrahydrodipicolinate + NADH + H+ (R04198, EC 1.17.1.8). Catalysed by 4-hydroxy-tetrahydrodipicolinate reductase: ABB07_10220.
(2S,4S)-4-Hydroxy-2,3,4,5-tetrahydrodipicolinate => 2,3,4,5-Tetrahydrodipicolinate. 2,3,4,5-Tetrahydrodipicolinate + NADP+ + H2O <=> (2S,4S)-4-Hydroxy-2,3,4,5-tetrahydrodipicolinate + NADPH + H+ (R04199, EC 1.17.1.8). Catalysed by 4-hydroxy-tetrahydrodipicolinate reductase: ABB07_10220.

Other genes on the map:
ABB07_17740: aspartate-semialdehyde dehydrogenase [K00133; EC 1.2.1.11]
ABB07_24905: aspartate-semialdehyde dehydrogenase [K00133; EC 1.2.1.11]
ABB07_25570: aspartate-semialdehyde dehydrogenase [K00133; EC 1.2.1.11]
ABB07_33865: aspartate-semialdehyde dehydrogenase [K00133; EC 1.2.1.11]
